Butanoate metabolism in Microtetraspora malaysiensis NBRC 100735
Subsystem of EMBL GEMs Microtetraspora malaysiensis NBRC 100735, a genome-scale metabolic model of Microtetraspora malaysiensis NBRC 100735. It holds 3 reactions and 4 genes.
The model file names no subsystems; reactions are grouped by the subsystem or pathway that their identifiers have in BiGG, VMH, KEGG or MetaCyc, so a group may be only a fragment of its pathway.

reaction | equation | compartment | EC | gene rule | PMID
Acetoin dehydrogenase | NAD+ + R Acetoin => H+ + NADH + Diacetyl | cytosol | 1.1.1.303 | WP_067131080.1 | -
Acetoin dehydrogenase | NADP+ + R Acetoin => H+ + NADPH + Diacetyl | cytosol | - | WP_067131080.1 | -
HCO3 equilibration reaction | CO2 + H2O <=> H+ + Bicarbonate | cytosol | 4.2.1.1 | WP_067131097.1 or WP_067138157.1 or WP_067142997.1 (can also be spontaneous) | -

Genes: WP_067131080.1, WP_067131097.1, WP_067138157.1, WP_067142997.1